Biosynthesis of antibiotics in Eremothecium sinecaudum (part 1 of 2)
Subsystem of ecModel_batch_curated (Yeast-Species-GEMs, ec_Eremothecium_sinecaudum_GEM), a genome-scale metabolic model of Eremothecium sinecaudum. It holds 333 reactions and 179 genes.

1. 2-oxo-4-methyl-3-carboxypentanoate decarboxylation, EC 2.6.1.42
   (2S)-2-isopropyl-3-oxosuccinate + H+ -> 4-methyl-2-oxopentanoate + CO2  (cytoplasm)
   Genes: BAT2

2. 4-methyl-2-oxopentanoate decarboxylase, EC 4.1.1.-
   4-methyl-2-oxopentanoate + H+ -> 3-methylbutanal + CO2  (cytoplasm)
   Genes: THI3

3. aldehyde dehydrogenase (isoamyl alcohol, NADP), EC 1.1.1.2
   3-methylbutanal + H+ + NADPH -> isoamylol + NADP(+)  (cytoplasm)
   Genes: ADH7

4. aldehyde dehydrogenase (acetaldehyde, NADP), EC 1.2.1.4
   acetaldehyde + H2O + NADP(+) -> acetate + 2 H+ + NADPH  (cytoplasm)
   Genes: ALD6

5. acetyl-CoA synthetase (No1)
   acetate + ATP + CoA + 2.9551e-08 prot_A0A120K263 -> acetyl-CoA + AMP + diphosphate  (cytoplasm)
   Genes: ACS1

6. acetyl-CoA C-acetyltransferase, EC 2.3.1.9
   2 acetyl-CoA -> acetoacetyl-CoA + CoA  (cytoplasm)
   Genes: ERG10

7. acetyl-CoA C-acetyltransferase (reversible), EC 2.3.1.9
   acetoacetyl-CoA + CoA -> 2 acetyl-CoA  (cytoplasm)
   Genes: ERG10

8. homoserine O-trans-acetylase, EC 2.3.1.31
   acetyl-CoA + L-homoserine -> CoA + O-acetyl-L-homoserine  (cytoplasm)
   Genes: MET2

9. cystathionine gamma-synthase, EC 2.5.1.48
   L-cysteine + O-acetyl-L-homoserine -> acetate + H+ + L-cystathionine  (cytoplasm)
   Genes: STR2

10. cystathionine g-lyase, EC 4.4.1.1
   H2O + L-cystathionine -> 2-oxobutanoate + ammonium + L-cysteine  (cytoplasm)
   Genes: CYS3

11. O-succinylhomoserine lyase (L-cysteine), EC 4.4.1.1
   L-cysteine + O-succinyl-L-homoserine -> H+ + L-cystathionine + succinate  (cytoplasm)
   Genes: YLL058W or YML082W or CYS3

12. O-succinylhomoserine lyase (L-cysteine) (reversible), EC 4.4.1.1
   H+ + L-cystathionine + succinate -> L-cysteine + O-succinyl-L-homoserine  (cytoplasm)
   Genes: YLL058W or YML082W or CYS3

13. hydroxymethylglutaryl CoA synthase (No1)
   acetoacetyl-CoA + acetyl-CoA + H2O + 8.33334e-06 prot_A0A0X8HU50 -> 3-hydroxy-3-methylglutaryl-CoA + CoA + H+  (cytoplasm)
   Genes: ERG13

14. hydroxymethylglutaryl CoA reductase (No1)
   3-hydroxy-3-methylglutaryl-CoA + 2 H+ + 2 NADPH + 1.15741e-05 prot_A0A0X8HUP6 -> (R)-mevalonate + CoA + 2 NADP(+)  (cytoplasm)
   Genes: HMG1

15. mevalonate kinase (atp) (No1)
   (R)-mevalonate + ATP + 1.2684e-05 prot_A0A120K0R0 -> (R)-5-phosphomevalonic acid + ADP + H+  (cytoplasm)
   Genes: ERG12

16. phosphomevalonate kinase (No1)
   (R)-5-phosphomevalonic acid + ATP + 8.1699e-05 prot_A0A109UVX7 -> (R)-5-diphosphomevalonic acid + ADP  (cytoplasm)
   Genes: ERG8

17. mevalonate pyrophoshate decarboxylase (No1)
   (R)-5-diphosphomevalonic acid + ATP + 5.6689e-05 prot_A0A0X8HW44 -> ADP + CO2 + isopentenyl diphosphate + phosphate  (cytoplasm)
   Genes: MVD1

18. farnesyltranstransferase, EC 2.5.1.-, 2.5.1.1, 2.5.1.10, 2.5.1.29
   farnesyl diphosphate + isopentenyl diphosphate -> geranylgeranyl diphosphate + diphosphate  (cytoplasm)
   Genes: BTS1

19. isopentenyl-diphosphate D-isomerase, EC 5.3.3.2
   isopentenyl diphosphate -> prenyl diphosphate(3-)  (cytoplasm)
   Genes: IDI1

20. isopentenyl-diphosphate D-isomerase (reversible), EC 5.3.3.2
   prenyl diphosphate(3-) -> isopentenyl diphosphate  (cytoplasm)
   Genes: IDI1

21. mevalonate kinase (ctp) (No1)
   (R)-mevalonate + CTP + 1.2684e-05 prot_A0A120K0R0 -> (R)-5-phosphomevalonic acid + CDP + H+  (cytoplasm)
   Genes: ERG12

22. nucleoside diphosphate kinase (No1)
   ATP + CDP + 1.0522e-06 prot_A0A0X8HSU1 -> ADP + CTP  (cytoplasm)
   Genes: YNK1

23. mevalonate kinase (gtp) (No1)
   (R)-mevalonate + GTP + 1.2684e-05 prot_A0A120K0R0 -> (R)-5-phosphomevalonic acid + GDP + H+  (cytoplasm)
   Genes: ERG12

24. mevalonate kinase (UTP) (No1)
   (R)-mevalonate + UTP + 1.2684e-05 prot_A0A120K0R0 -> (R)-5-phosphomevalonic acid + H+ + UDP  (cytoplasm)
   Genes: ERG12

25. aldehyde dehydrogenase (indole-3-acetaldehyde, NADP), EC 1.2.1.4
   H2O + indol-3-ylacetaldehyde + NADP(+) -> 2 H+ + indole-3-acetate + NADPH  (cytoplasm)
   Genes: ALD6

26. C-3 sterol dehydrogenase, EC 1.1.1.170
   NADP(+) + zymosterol intermediate 1c -> CO2 + H+ + NADPH + zymosterol intermediate 2  (cytoplasm)
   Genes: ERG26

27. isocitrate dehydrogenase (NADP), EC 1.1.1.42
   isocitrate + NADP(+) -> 2-oxoglutarate + CO2 + NADPH  (cytoplasm)
   Genes: IDP2

28. glutamate synthase (NADH2), EC 1.4.1.14
   2-oxoglutarate + H+ + L-glutamine + NADH -> 2 L-glutamate + NAD  (cytoplasm)
   Genes: GLT1

29. 2-aminoadipate transaminase, EC 2.6.1.39, 2.6.1.57, 2.6.1.7
   2-oxoadipic acid + L-glutamate -> 2-oxoglutarate + L-2-aminoadipate  (cytoplasm)
   Genes: ARO8 or BNA3

30. isoleucine transaminase, EC 2.6.1.42
   2-oxoglutarate + L-isoleucine -> (S)-3-methyl-2-oxopentanoate + L-glutamate  (cytoplasm)
   Genes: BAT2

31. 3-methyl-2-oxopentanoate decarboxylase, EC 4.1.1.-, 4.1.1.1, 4.1.1.43, 4.1.1.74
   (S)-3-methyl-2-oxopentanoate + H+ -> 2-methylbutanal + CO2  (cytoplasm)
   Genes: THI3 or PDC6 or PDC1 or PDC5

32. aldehyde dehydrogenase (2-methylbutanol, NADP), EC 1.1.1.-, 1.1.1.2
   2-methylbutanal + H+ + NADPH -> 2-methylbutanol + NADP(+)  (cytoplasm)
   Genes: ADH7 or YPR1

33. glucose 6-phosphate dehydrogenase (No1)
   D-glucose 6-phosphate + NADP(+) + 3.3467e-06 prot_A0A120K1L2 -> 6-O-phosphono-D-glucono-1,5-lactone + H+ + NADPH  (cytoplasm)
   Genes: ZWF1

34. 6-phosphogluconolactonase, EC 3.1.1.31
   6-O-phosphono-D-glucono-1,5-lactone + H2O -> 6-phospho-D-gluconate + H+  (cytoplasm)
   Genes: AW171_hschr74455 or SOL3

35. phosphogluconate dehydrogenase (No1)
   6-phospho-D-gluconate + NADP(+) + 3.8052e-06 prot_A0A109UWH7 -> CO2 + D-ribulose 5-phosphate + NADPH  (cytoplasm)
   Genes: AW171_hschr31709

36. ribose-5-phosphate isomerase, EC 5.3.1.6
   D-ribulose 5-phosphate -> ribose-5-phosphate  (cytoplasm)
   Genes: RKI1

37. phosphoribosylpyrophosphate synthetase, EC 2.7.6.1
   ATP + ribose-5-phosphate -> AMP + H+ + PRPP  (cytoplasm)
   Genes: (PRS1 and PRS2) or (PRS1 and PRS3) or (PRS1 and AW171_hschr84684) or (PRS2 and PRS5) or (AW171_hschr84684 and PRS5)

38. anthranilate phosphoribosyltransferase, EC 2.4.2.18
   anthranilate + PRPP -> diphosphate + N-(5-phospho-beta-D-ribosyl)anthranilate  (cytoplasm)
   Genes: TRP4

39. phosphoribosylpyrophosphate amidotransferase (No1)
   H2O + L-glutamine + PRPP + 9.7982e-05 prot_A0A0X8HV53 -> 5-phosphoribosylamine + diphosphate + L-glutamate  (cytoplasm)
   Genes: ADE4

40. phosphoribosylglycinamidine synthetase, EC 6.3.3.1, 6.3.4.13
   5-phosphoribosylamine + ATP + L-glycine -> 5-phospho-ribosyl-glycineamide + ADP + H+ + phosphate  (cytoplasm)
   Genes: ADE5,7

41. glycinamide ribotide transformylase, EC 2.1.2.2
   10-formyl-THF + 5-phospho-ribosyl-glycineamide -> 5'-phosphoribosyl-N-formylglycineamide + H+ + THF  (cytoplasm)
   Genes: ADE8

42. 5'-phosphoribosylformyl glycinamidine synthetase, EC 6.3.5.3
   5'-phosphoribosyl-N-formylglycineamide + ATP + H2O + L-glutamine -> 5'-phosphoribosyl-N-formylglycineamidine + ADP + H+ + L-glutamate + phosphate  (cytoplasm)
   Genes: ADE6

43. phopshoribosylaminoimidazole synthetase, EC 6.3.3.1, 6.3.4.13
   5'-phosphoribosyl-N-formylglycineamidine + ATP -> 5'-phosphoribosyl-5-aminoimidazole + ADP + 2 H+ + phosphate  (cytoplasm)
   Genes: ADE5,7

44. glutamate 5-kinase, EC 2.7.2.11
   ATP + L-glutamate -> ADP + L-gamma-glutamyl phosphate  (cytoplasm)
   Genes: PRO1

45. glutamate-5-semialdehyde dehydrogenase, EC 1.2.1.41
   H+ + L-gamma-glutamyl phosphate + NADPH -> L-glutamic 5-semialdehyde + NADP(+) + phosphate  (cytoplasm)
   Genes: PRO2

46. prephenate dehydrogenase (NADP) (No1)
   NADP(+) + prephenate + 1.0562e-05 prot_A0A120K1R0 -> 3-(4-hydroxyphenyl)pyruvate + CO2 + NADPH  (cytoplasm)
   Genes: TYR1

47. tyrosine transaminase, EC 2.6.1.39, 2.6.1.57
   3-(4-hydroxyphenyl)pyruvate + L-glutamate -> 2-oxoglutarate + L-tyrosine  (cytoplasm)
   Genes: ARO8

48. leucine transaminase, EC 2.6.1.42
   2-oxoglutarate + L-leucine -> 4-methyl-2-oxopentanoate + L-glutamate  (cytoplasm)
   Genes: BAT2

49. leucine transaminase (reversible), EC 2.6.1.42
   4-methyl-2-oxopentanoate + L-glutamate -> 2-oxoglutarate + L-leucine  (cytoplasm)
   Genes: BAT2

50. phenylalanine transaminase, EC 2.6.1.39, 2.6.1.57
   2-oxoglutarate + L-phenylalanine -> keto-phenylpyruvate + L-glutamate  (cytoplasm)
   Genes: ARO8

51. phenylalanine transaminase (reversible), EC 2.6.1.39, 2.6.1.57
   keto-phenylpyruvate + L-glutamate -> 2-oxoglutarate + L-phenylalanine  (cytoplasm)
   Genes: ARO8

52. tryptophan transaminase, EC 2.6.1.39, 2.6.1.57
   2-oxoglutarate + L-tryptophan -> indole-3-pyruvate + L-glutamate  (cytoplasm)
   Genes: ARO8

53. indole-3-pyruvate decarboxylase, EC 4.1.1.-, 4.1.1.1, 4.1.1.43, 4.1.1.74
   H+ + indole-3-pyruvate -> CO2 + indol-3-ylacetaldehyde  (cytoplasm)
   Genes: PDC6 or PDC1 or PDC5

54. aldehyde dehydrogenase (tryptophol, NAD) (No1)
   H+ + indol-3-ylacetaldehyde + NADH + 8.0515e-06 prot_A0A0X8HV18 -> NAD + tryptophol  (cytoplasm)
   Genes: SFA1

55. histidinol-phosphate transaminase, EC 2.6.1.9
   3-(imidazol-4-yl)-2-oxopropyl dihydrogen phosphate + L-glutamate -> 2-oxoglutarate + L-histidinol phosphate  (cytoplasm)
   Genes: HIS5

56. valine transaminase, EC 2.6.1.42
   2-oxoglutarate + L-valine -> 3-methyl-2-oxobutanoate + L-glutamate  (cytoplasm)
   Genes: BAT2

57. 3-methyl-2-oxobutanoate decarboxylase, EC 4.1.1.-, 4.1.1.1, 4.1.1.43, 4.1.1.74
   3-methyl-2-oxobutanoate + H+ -> CO2 + isobutyraldehyde  (cytoplasm)
   Genes: PDC6 or PDC1 or PDC5

58. aldehyde dehydrogenase (isobutyl alcohol, NADP), EC 1.1.1.2
   H+ + isobutyraldehyde + NADPH -> isobutanol + NADP(+)  (cytoplasm)
   Genes: ADH7

59. aldehyde dehydrogenase (isobutyl alcohol, NAD) (No1)
   H+ + isobutyraldehyde + NADH + 8.0515e-06 prot_A0A0X8HV18 -> isobutanol + NAD  (cytoplasm)
   Genes: SFA1

60. valine transaminase (reversible), EC 2.6.1.42
   3-methyl-2-oxobutanoate + L-glutamate -> 2-oxoglutarate + L-valine  (cytoplasm)
   Genes: BAT2

61. 2-aminoadipate transaminase (reversible), EC 2.6.1.39, 2.6.1.57, 2.6.1.7
   2-oxoglutarate + L-2-aminoadipate -> 2-oxoadipic acid + L-glutamate  (cytoplasm)
   Genes: ARO8 or BNA3

62. saccharopine dehydrogenase (NADP, L-glutamate forming), EC 1.5.1.10
   H+ + L-allysine + L-glutamate + NADPH -> H2O + L-saccharopine + NADP(+)  (cytoplasm)
   Genes: LYS9

63. saccharopine dehydrogenase (NAD, L-lysine forming) (No1)
   H2O + L-saccharopine + NAD + 1.4775e-05 prot_A0A0X8HT17 -> 2-oxoglutarate + H+ + L-lysine + NADH  (cytoplasm)
   Genes: LYS1

64. isocitrate dehydrogenase (NADP) (reversible), EC 1.1.1.42
   2-oxoglutarate + CO2 + NADPH -> isocitrate + NADP(+)  (cytoplasm)
   Genes: IDP2

65. cis-aconitate(3-) to isocitrate (reversible), EC 4.2.1.3
   isocitrate -> cis-aconitate + H2O  (cytoplasm)
   Genes: ACO1

66. cis-aconitate(3-) to isocitrate, EC 4.2.1.3
   cis-aconitate + H2O -> isocitrate  (cytoplasm)
   Genes: ACO1

67. citrate to cis-aconitate(3-), cytoplasmic (reversible), EC 4.2.1.3
   cis-aconitate + H2O -> citrate  (cytoplasm)
   Genes: ACO1

68. citrate to cis-aconitate(3-), cytoplasmic, EC 4.2.1.3
   citrate -> cis-aconitate + H2O  (cytoplasm)
   Genes: ACO1

69. tyrosine transaminase (reversible), EC 2.6.1.39, 2.6.1.57
   2-oxoglutarate + L-tyrosine -> 3-(4-hydroxyphenyl)pyruvate + L-glutamate  (cytoplasm)
   Genes: ARO8

70. isoleucine transaminase (reversible), EC 2.6.1.42
   (S)-3-methyl-2-oxopentanoate + L-glutamate -> 2-oxoglutarate + L-isoleucine  (cytoplasm)
   Genes: BAT2

71. aspartate transaminase (arm)
   2-oxoglutarate + L-aspartate -> pmet_r_0216  (cytoplasm)
   Genes: AAT2 or AAT1

72. aspartate transaminase (No1)
   pmet_r_0216 + 8.6266e-07 prot_A0A0X8HUJ6 -> L-glutamate + oxaloacetate  (cytoplasm)
   Genes: AAT2

73. phosphoserine transaminase (No1)
   3-phospho-hydroxypyruvate + L-glutamate + 0.00011156 prot_A0A0X8HWS0 -> 2-oxoglutarate + 3-phospho-serine  (cytoplasm)
   Genes: SER1

74. L-erythro-4-hydroxyglutamate:2-oxoglutarate aminotransferase (No1)
   2-oxoglutarate + erythro-4-hydroxy-L-glutamic acid + 8.6266e-07 prot_A0A0X8HUJ6 -> 4-hydroxy-2-oxoglutarate + L-glutamate  (cytoplasm)
   Genes: AAT2

75. aspartate transaminase (reversible) (arm)
   L-glutamate + oxaloacetate -> pmet_r_0216_REV  (cytoplasm)
   Genes: AAT2 or AAT1

76. aspartate transaminase (reversible) (No1)
   4.8393e-07 prot_A0A0X8HUJ6 + pmet_r_0216_REV -> 2-oxoglutarate + L-aspartate  (cytoplasm)
   Genes: AAT2

77. ornithine transaminase (No1)
   2-oxoglutarate + ornithine + 2.8534e-06 prot_A0A109UZW4 -> L-glutamate + L-glutamic 5-semialdehyde  (cytoplasm)
   Genes: CAR2

78. argininosuccinate synthase, EC 6.3.4.5
   ATP + L-aspartate + L-citrulline -> (N(omega)-L-arginino)succinic acid + AMP + diphosphate + H+  (cytoplasm)
   Genes: ARG1

79. argininosuccinate lyase, EC 4.3.2.1
   (N(omega)-L-arginino)succinic acid -> fumarate + L-arginine  (cytoplasm)
   Genes: ARG4

80. fumarase, cytoplasmic, EC 4.2.1.2
   fumarate + H2O -> (S)-malate  (cytoplasm)
   Genes: FUM1

81. malate dehydrogenase, cytoplasmic, EC 1.1.1.37
   (S)-malate + NAD -> H+ + NADH + oxaloacetate  (cytoplasm)
   Genes: MDH2

82. phosphoenolpyruvate carboxykinase, EC 4.1.1.49
   ATP + oxaloacetate -> ADP + CO2 + phosphoenolpyruvate  (cytoplasm)
   Genes: PCK1

83. enolase (reversible), EC 4.2.1.11
   H2O + phosphoenolpyruvate -> 2-phospho-D-glyceric acid  (cytoplasm)
   Genes: ERR2 or ENO1 or ENO2 or ERR3 or ERR1

84. enolase, EC 4.2.1.11
   2-phospho-D-glyceric acid -> H2O + phosphoenolpyruvate  (cytoplasm)
   Genes: ERR2 or ENO1 or ENO2 or ERR3 or ERR1

85. 3-deoxy-D-arabino-heptulosonate 7-phosphate synthetase (No1)
   D-erythrose 4-phosphate + H2O + phosphoenolpyruvate + 2.2769e-06 prot_A0A109UZ91 -> 7-phospho-2-dehydro-3-deoxy-D-arabino-heptonic acid + phosphate  (cytoplasm)
   Genes: ARO3

86. 3-dehydroquinate synthase (No1)
   7-phospho-2-dehydro-3-deoxy-D-arabino-heptonic acid + 8.9606e-07 prot_A0A109UX51 -> 3-dehydroquinate + phosphate  (cytoplasm)
   Genes: ARO1

87. 3-dehydroquinate dehydratase (No1)
   3-dehydroquinate + 8.9606e-07 prot_A0A109UX51 -> 3-dehydroshikimate + H2O  (cytoplasm)
   Genes: ARO1

88. shikimate dehydrogenase (No1)
   3-dehydroshikimate + H+ + NADPH + 2.898e-06 prot_A0A109UX51 -> NADP(+) + shikimate  (cytoplasm)
   Genes: ARO1

89. shikimate kinase (No1)
   ATP + shikimate + 4.6296e-06 prot_A0A109UX51 -> 3-phosphoshikimic acid + ADP + H+  (cytoplasm)
   Genes: ARO1

90. 3-phosphoshikimate 1-carboxyvinyltransferase (No1)
   3-phosphoshikimic acid + phosphoenolpyruvate + 8.2672e-06 prot_A0A109UX51 -> 5-O-(1-carboxyvinyl)-3-phosphoshikimic acid + phosphate  (cytoplasm)
   Genes: ARO1

91. chorismate synthase, EC 4.2.3.5
   5-O-(1-carboxyvinyl)-3-phosphoshikimic acid -> chorismate + phosphate  (cytoplasm)
   Genes: ARO2

92. anthranilate synthase, EC 4.1.3.27
   chorismate + L-glutamine -> anthranilate + H+ + L-glutamate + pyruvate  (cytoplasm)
   Genes: TRP2 and TRP3

93. pyruvate decarboxylase, EC 4.1.1.-, 4.1.1.1, 4.1.1.43, 4.1.1.74
   H+ + pyruvate -> acetaldehyde + CO2  (cytoplasm)
   Genes: PDC6 or PDC1 or PDC5

94. acetaldehyde condensation, EC 4.1.1.-, 4.1.1.1, 4.1.1.43, 4.1.1.74
   2 acetaldehyde -> (R)-acetoin  (cytoplasm)
   Genes: PDC6 or PDC1 or PDC5

95. pyruvate decarboxylase (acetoin-forming), EC 4.1.1.-, 4.1.1.1, 4.1.1.43, 4.1.1.74
   acetaldehyde + H+ + pyruvate -> (R)-acetoin + CO2  (cytoplasm)
   Genes: PDC6 or PDC1 or PDC5

96. alcohol dehydrogenase, (acetaldehyde to ethanol), EC 1.1.1.1
   acetaldehyde + H+ + NADH -> ethanol + NAD  (cytoplasm)
   Genes: ADH5 or ADH1

97. alcohol dehydrogenase (ethanol to acetaldehyde), EC 1.1.1.1
   ethanol + NAD -> acetaldehyde + H+ + NADH  (cytoplasm)
   Genes: ADH2

98. chorismate mutase (No1)
   chorismate + 7.6947e-07 prot_A0A109UWD5 -> prephenate  (cytoplasm)
   Genes: ARO7

99. prephenate dehydratase, EC 4.2.1.51
   H+ + prephenate -> CO2 + H2O + keto-phenylpyruvate  (cytoplasm)
   Genes: PHA2

100. pyruvate kinase (No1)
   ADP + H+ + phosphoenolpyruvate + 1.1973e-06 prot_A0A0X8HT91 -> ATP + pyruvate  (cytoplasm)
   Genes: AW171_hschr52992

101. phosphoglycerate mutase (reversible) (arm)
   2-phospho-D-glyceric acid -> pmet_r_0893_REV  (cytoplasm)
   Genes: AW171_hschr265 or GPM1

102. phosphoglycerate mutase (reversible) (No1)
   5.2411e-07 prot_A0A120K0P8 + pmet_r_0893_REV -> 3-phosphonato-D-glycerate(3-)  (cytoplasm)
   Genes: AW171_hschr265

103. phosphoglycerate dehydrogenase (No1)
   3-phosphonato-D-glycerate(3-) + NAD + 8.9318e-07 prot_A0A120K1Z7 -> 3-phospho-hydroxypyruvate + H+ + NADH  (cytoplasm)
   Genes: SER33

104. phosphoglycerate mutase (arm)
   3-phosphonato-D-glycerate(3-) -> pmet_r_0893  (cytoplasm)
   Genes: AW171_hschr265 or GPM1

105. phosphoglycerate mutase (No1)
   pmet_r_0893 + 5.2411e-07 prot_A0A120K0P8 -> 2-phospho-D-glyceric acid  (cytoplasm)
   Genes: AW171_hschr265

106. phosphoglycerate mutase (No2)
   5.2411e-07 prot_A0A109V0G8 + pmet_r_0893 -> 2-phospho-D-glyceric acid  (cytoplasm)
   Genes: GPM1

107. phosphoglycerate kinase (reversible) (No1)
   3-phosphonato-D-glycerate(3-) + ATP + 7.8468e-07 prot_A0A0X8HRB3 -> 1,3-bisphospho-D-glycerate + ADP  (cytoplasm)
   Genes: PGK1

108. diphosphoglyceromutase (No1)
   1,3-bisphospho-D-glycerate + 5.2411e-07 prot_A0A109V0G8 -> 2,3-bisphospho-D-glyceric acid + H+  (cytoplasm)
   Genes: GPM1

109. diphosphoglyceromutase (reversible) (No1)
   2,3-bisphospho-D-glyceric acid + H+ + 5.2411e-07 prot_A0A109V0G8 -> 1,3-bisphospho-D-glycerate  (cytoplasm)
   Genes: GPM1

110. phosphoglycerate kinase (No1)
   1,3-bisphospho-D-glycerate + ADP + 2.8842e-07 prot_A0A0X8HRB3 -> 3-phosphonato-D-glycerate(3-) + ATP  (cytoplasm)
   Genes: PGK1

111. glyceraldehyde-3-phosphate dehydrogenase (reversible) (No1)
   1,3-bisphospho-D-glycerate + H+ + NADH + 3.7742e-06 prot_A0A109UYN1 -> glyceraldehyde 3-phosphate + NAD + phosphate  (cytoplasm)

112. glyceraldehyde-3-phosphate dehydrogenase (No1)
   glyceraldehyde 3-phosphate + NAD + phosphate + 9.5785e-06 prot_A0A109UYN1 -> 1,3-bisphospho-D-glycerate + H+ + NADH  (cytoplasm)

113. transaldolase (No1)
   glyceraldehyde 3-phosphate + sedoheptulose 7-phosphate + 2.1368e-05 prot_A0A0X8HUM8 -> D-erythrose 4-phosphate + D-fructose 6-phosphate  (cytoplasm)
   Genes: TAL1

114. transketolase 2 (No1)
   D-erythrose 4-phosphate + D-xylulose 5-phosphate + 2.851e-06 prot_A0A109UWT9 -> D-fructose 6-phosphate + glyceraldehyde 3-phosphate  (cytoplasm)
   Genes: AW171_hschr2294

115. glutamine-fructose-6-phosphate transaminase, EC 2.6.1.16
   D-fructose 6-phosphate + L-glutamine -> alpha-D-glucosamine 6-phosphate + L-glutamate  (cytoplasm)
   Genes: AW171_hschr2389

116. phosphoglucosamine mutase (reversible) (No1)
   alpha-D-glucosamine 6-phosphate + 9.4482e-05 prot_A0A0X8HRM4 -> alpha-D-glucosamine 1-phosphate  (cytoplasm)
   Genes: PCM1

117. phosphoglucosamine mutase (No1)
   alpha-D-glucosamine 1-phosphate + 9.4482e-05 prot_A0A0X8HRM4 -> alpha-D-glucosamine 6-phosphate  (cytoplasm)
   Genes: PCM1

118. mannose-6-phosphate isomerase (reversible), EC 5.3.1.8
   D-fructose 6-phosphate -> D-mannose 6-phosphate  (cytoplasm)
   Genes: PMI40

119. mannose-6-phosphate isomerase, EC 5.3.1.8
   D-mannose 6-phosphate -> D-fructose 6-phosphate  (cytoplasm)
   Genes: PMI40

120. phosphofructokinase (No1)
   ATP + D-fructose 6-phosphate + 7.7809e-07 prot_A0A0X8HTZ2 -> ADP + D-fructose 1,6-bisphosphate + H+  (cytoplasm)
   Genes: PFK1

121. fructose-bisphosphatase, EC 3.1.3.11
   D-fructose 1,6-bisphosphate + H2O -> D-fructose 6-phosphate + phosphate  (cytoplasm)
   Genes: FBP1

122. glucose-6-phosphate isomerase (reversible) (No1)
   D-fructose 6-phosphate + 4.2735e-07 prot_A0A0X8HSU0 -> D-glucose 6-phosphate  (cytoplasm)
   Genes: PGI1

123. phosphoglucomutase, EC 5.4.2.2
   D-glucose 6-phosphate -> D-glucose 1-phosphate  (cytoplasm)
   Genes: PGM2 or AW171_hschr2397

124. phosphoglucomutase (reversible), EC 5.4.2.2
   D-glucose 1-phosphate -> D-glucose 6-phosphate  (cytoplasm)
   Genes: PGM2 or AW171_hschr2397

125. glucose-6-phosphate isomerase (No1)
   D-glucose 6-phosphate + 2.7778e-07 prot_A0A0X8HSU0 -> D-fructose 6-phosphate  (cytoplasm)
   Genes: PGI1

126. transaldolase (reversible) (No1)
   D-erythrose 4-phosphate + D-fructose 6-phosphate + 1.213e-05 prot_A0A0X8HUM8 -> glyceraldehyde 3-phosphate + sedoheptulose 7-phosphate  (cytoplasm)
   Genes: TAL1

127. fructose-bisphosphate aldolase (reversible) (No1)
   dihydroxyacetone phosphate + glyceraldehyde 3-phosphate + 0.13889 prot_A0A0X8HSX2 -> D-fructose 1,6-bisphosphate  (cytoplasm)
   Genes: FBA1

128. fructose-bisphosphate aldolase (No1)
   D-fructose 1,6-bisphosphate + 6.0386e-06 prot_A0A0X8HSX2 -> dihydroxyacetone phosphate + glyceraldehyde 3-phosphate  (cytoplasm)
   Genes: FBA1

129. triose-phosphate isomerase (No1)
   dihydroxyacetone phosphate + 5.5556e-07 prot_A0A109V039 -> glyceraldehyde 3-phosphate  (cytoplasm)
   Genes: TPI1

130. transketolase 1 (reversible) (No1)
   glyceraldehyde 3-phosphate + sedoheptulose 7-phosphate + 2.851e-06 prot_A0A109UWT9 -> D-xylulose 5-phosphate + ribose-5-phosphate  (cytoplasm)
   Genes: AW171_hschr2294

131. transketolase 1 (No1)
   D-xylulose 5-phosphate + ribose-5-phosphate + 2.851e-06 prot_A0A109UWT9 -> glyceraldehyde 3-phosphate + sedoheptulose 7-phosphate  (cytoplasm)
   Genes: AW171_hschr2294

132. transketolase 2 (reversible) (No1)
   D-fructose 6-phosphate + glyceraldehyde 3-phosphate + 2.851e-06 prot_A0A109UWT9 -> D-erythrose 4-phosphate + D-xylulose 5-phosphate  (cytoplasm)
   Genes: AW171_hschr2294

133. sedoheptulose 1,7-bisphosphate D-glyceraldehyde-3-phosphate-lyase (reversible) (No1)
   D-erythrose 4-phosphate + dihydroxyacetone phosphate + 0.13889 prot_A0A0X8HSX2 -> sedoheptulose 1,7-bisphosphate  (cytoplasm)
   Genes: FBA1

134. sedoheptulose bisphosphatase, EC 3.1.3.37
   sedoheptulose 1,7-bisphosphate -> phosphate + sedoheptulose 7-phosphate  (cytoplasm)
   Genes: SHB17

135. phosphofructokinase (s7p) (No1)
   ATP + sedoheptulose 7-phosphate + 7.7809e-07 prot_A0A0X8HTZ2 -> ADP + H+ + sedoheptulose 1,7-bisphosphate  (cytoplasm)
   Genes: PFK1

136. sedoheptulose 1,7-bisphosphate D-glyceraldehyde-3-phosphate-lyase (No1)
   sedoheptulose 1,7-bisphosphate + 0.092593 prot_A0A0X8HSX2 -> D-erythrose 4-phosphate + dihydroxyacetone phosphate  (cytoplasm)
   Genes: FBA1

137. D-fructose 1-phosphate D-glyceraldehyde-3-phosphate-lyase (reversible) (No1)
   D-glyceraldehyde + dihydroxyacetone phosphate + 0.13889 prot_A0A0X8HSX2 -> D-fructose 1-phosphate  (cytoplasm)
   Genes: FBA1

138. D-fructose 1-phosphate D-glyceraldehyde-3-phosphate-lyase (No1)
   D-fructose 1-phosphate + 4.5687e-05 prot_A0A0X8HSX2 -> D-glyceraldehyde + dihydroxyacetone phosphate  (cytoplasm)
   Genes: FBA1

139. ribulose 5-phosphate 3-epimerase (reversible) (No1)
   D-xylulose 5-phosphate + 2.1368e-07 prot_A0A109UX06 -> D-ribulose 5-phosphate  (cytoplasm)
   Genes: RPE1

140. ribulose 5-phosphate 3-epimerase (No1)
   D-ribulose 5-phosphate + 2.1368e-07 prot_A0A109UX06 -> D-xylulose 5-phosphate  (cytoplasm)
   Genes: RPE1

141. triose-phosphate isomerase (reversible) (No1)
   glyceraldehyde 3-phosphate + 1.6633e-08 prot_A0A109V039 -> dihydroxyacetone phosphate  (cytoplasm)
   Genes: TPI1

142. phosphopentomutase (reversible), EC 5.4.2.2, 5.4.2.7
   ribose-5-phosphate -> alpha-D-ribose 1-phosphate(2-)  (cytoplasm)
   Genes: AW171_hschr2397 or PGM2 or PRM15

143. phosphopentomutase, EC 5.4.2.2, 5.4.2.7
   alpha-D-ribose 1-phosphate(2-) -> ribose-5-phosphate  (cytoplasm)
   Genes: AW171_hschr2397 or PGM2 or PRM15

144. ribose-5-phosphate isomerase (reversible), EC 5.3.1.6
   ribose-5-phosphate -> D-ribulose 5-phosphate  (cytoplasm)
   Genes: RKI1

145. UTP-glucose-1-phosphate uridylyltransferase (No1)
   D-glucose 1-phosphate + H+ + UTP + 2.9728e-06 prot_A0A120K2Q2 -> diphosphate + UDP-D-glucose  (cytoplasm)
   Genes: AW171_hschr74289

146. UTP-glucose-1-phosphate uridylyltransferase (reversible) (No1)
   diphosphate + UDP-D-glucose + 4.3745e-05 prot_A0A120K2Q2 -> D-glucose 1-phosphate + H+ + UTP  (cytoplasm)
   Genes: AW171_hschr74289

147. UDP-N-acetylglucosamine diphosphorylase, EC 2.7.7.23
   H+ + N-acetyl-alpha-D-glucosamine 1-phosphate + UTP -> diphosphate + UDP-N-acetyl-alpha-D-glucosamine  (cytoplasm)
   Genes: QRI1

148. UDP-N-acetylglucosamine diphosphorylase (reversible), EC 2.7.7.23
   diphosphate + UDP-N-acetyl-alpha-D-glucosamine -> H+ + N-acetyl-alpha-D-glucosamine 1-phosphate + UTP  (cytoplasm)
   Genes: QRI1

149. phosphoacetylglucosamine mutase (reversible) (No1)
   N-acetyl-alpha-D-glucosamine 1-phosphate + 9.4482e-05 prot_A0A0X8HRM4 -> N-acetyl-D-glucosamine 6-phosphate  (cytoplasm)
   Genes: PCM1

150. phosphoacetylglucosamine mutase (No1)
   N-acetyl-D-glucosamine 6-phosphate + 9.4482e-05 prot_A0A0X8HRM4 -> N-acetyl-alpha-D-glucosamine 1-phosphate  (cytoplasm)
   Genes: PCM1

151. phosphomannomutase (reversible) (No1)
   D-mannose 6-phosphate + 2.775e-05 prot_A0A109UYP8 -> D-mannose 1-phosphate  (cytoplasm)
   Genes: SEC53

152. phosphomannomutase (No1)
   D-mannose 1-phosphate + 6.3131e-05 prot_A0A109UYP8 -> D-mannose 6-phosphate  (cytoplasm)
   Genes: SEC53

153. phosphoglycerate mutase (reversible) (No2)
   5.2411e-07 prot_A0A109V0G8 + pmet_r_0893_REV -> 3-phosphonato-D-glycerate(3-)  (cytoplasm)
   Genes: GPM1

154. malate dehydrogenase, cytoplasmic (reversible), EC 1.1.1.37
   H+ + NADH + oxaloacetate -> (S)-malate + NAD  (cytoplasm)
   Genes: MDH2

155. fumarase, cytoplasmic (reversible), EC 4.2.1.2
   (S)-malate -> fumarate + H2O  (cytoplasm)
   Genes: FUM1

156. adenylosuccinate lyase (reversible), EC 4.3.2.2
   AMP + fumarate -> adenylo-succinate  (cytoplasm)
   Genes: ADE13

157. adenylosuccinate lyase, EC 4.3.2.2
   adenylo-succinate -> AMP + fumarate  (cytoplasm)
   Genes: ADE13

158. argininosuccinate lyase (reversible), EC 4.3.2.1
   fumarate + L-arginine -> (N(omega)-L-arginino)succinic acid  (cytoplasm)
   Genes: ARG4

159. argininosuccinate synthase (reversible), EC 6.3.4.5
   (N(omega)-L-arginino)succinic acid + AMP + diphosphate + H+ -> ATP + L-aspartate + L-citrulline  (cytoplasm)
   Genes: ARG1

160. phosphoribosyl amino imidazolesuccinocarbozamide synthetase, EC 6.3.2.6
   ATP + L-aspartate + phosphoribosyl-carboxy-aminoimidazole -> 5'-phosphoribosyl-4-(N-succinocarboxamide)-5-aminoimidazole + ADP + H+ + phosphate  (cytoplasm)
   Genes: ADE1

161. adenylosuccinate lyase (AICAR), EC 4.3.2.2
   5'-phosphoribosyl-4-(N-succinocarboxamide)-5-aminoimidazole -> AICAR + fumarate  (cytoplasm)
   Genes: ADE13

162. phosphoribosylaminoimidazolecarboxamide formyltransferase, EC 2.1.2.3, 3.5.4.10
   10-formyl-THF + AICAR -> phosphoribosyl-formamido-carboxamide + THF  (cytoplasm)
   Genes: ADE16 or AW171_hschr63749

163. inosine monophosphate cyclohydrolase, EC 2.1.2.3, 3.5.4.10
   phosphoribosyl-formamido-carboxamide -> H2O + IMP  (cytoplasm)
   Genes: ADE16 or AW171_hschr63749

164. inosine monophosphate cyclohydrolase (reversible), EC 2.1.2.3, 3.5.4.10
   H2O + IMP -> phosphoribosyl-formamido-carboxamide  (cytoplasm)
   Genes: ADE16 or AW171_hschr63749

165. phosphoribosylaminoimidazolecarboxamide formyltransferase (reversible), EC 2.1.2.3, 3.5.4.10
   phosphoribosyl-formamido-carboxamide + THF -> 10-formyl-THF + AICAR  (cytoplasm)
   Genes: ADE16 or AW171_hschr63749

166. glycine hydroxymethyltransferase, EC 2.1.2.1
   L-serine + THF -> 5,10-methylenetetrahydrofolate + H2O + L-glycine  (cytoplasm)
   Genes: SHM2

167. glycine hydroxymethyltransferase (reversible), EC 2.1.2.1
   5,10-methylenetetrahydrofolate + H2O + L-glycine -> L-serine + THF  (cytoplasm)
   Genes: SHM2

168. L-serine deaminase, EC 4.3.1.17, 4.3.1.19
   L-serine -> ammonium + pyruvate  (cytoplasm)
   Genes: CHA1

169. cystathionine beta-synthase (No1)
   L-homocysteine + L-serine + 1.292e-05 prot_A0A120K2R5 -> H2O + L-cystathionine  (cytoplasm)
   Genes: CYS4

170. tryptophan synthase (indoleglycerol phosphate) (No1)
   1-C-(indol-3-yl)glycerol 3-phosphate + L-serine + 0.012456 prot_A0A0X8HU72 -> glyceraldehyde 3-phosphate + H2O + L-tryptophan  (cytoplasm)
   Genes: TRP5

171. aspartate kinase (No1)
   ATP + L-aspartate + 1.2237e-06 prot_A0A0X8HRB7 -> 4-phospho-L-aspartate + ADP  (cytoplasm)
   Genes: HOM3

172. aspartate-semialdehyde dehydrogenase, EC 1.2.1.11
   4-phospho-L-aspartate + H+ + NADPH -> L-aspartate 4-semialdehyde + NADP(+) + phosphate  (cytoplasm)
   Genes: HOM2

173. homoserine dehydrogenase (NADH), EC 1.1.1.3
   H+ + L-aspartate 4-semialdehyde + NADH -> L-homoserine + NAD  (cytoplasm)
   Genes: HOM6

174. homoserine dehydrogenase (NADP), EC 1.1.1.3
   H+ + L-aspartate 4-semialdehyde + NADPH -> L-homoserine + NADP(+)  (cytoplasm)
   Genes: HOM6

175. arginase (No1)
   H2O + L-arginine + 0.0010288 prot_A0A109UY09 -> ornithine + urea  (cytoplasm)
   Genes: CAR1

176. ornithine carbamoyltransferase, EC 2.1.3.3
   carbamoyl phosphate + ornithine -> H+ + L-citrulline + phosphate  (cytoplasm)
   Genes: ARG3